Pathway: Homologous recombination - Chryseobacterium sp. StRB126
KEGG pathway chz03440
Organism: Chryseobacterium sp. StRB126 (Prokaryotes > Bacteria > Bacteroidota > Chryseobacterium)
Genes are placed on KEGG's reference pathway by orthology. The organism may not use every step.
Class: Genetic Information Processing > Replication and repair

Genes
CHSO_1471: polyribonucleotide nucleotidyltransferase [K00962; EC 2.7.7.8]
ruvC (CHSO_4578): crossover junction endodeoxyribonuclease RuvC [K01159; EC 3.1.21.10]
CHSO_1529: DNA primase [K02316; EC 2.7.7.101]
CHSO_1278: DNA polymerase I [K02335; EC 2.7.7.7]
CHSO_1589: DNA polymerase III subunit alpha [K02337; EC 2.7.7.7]
CHSO_3156: DNA polymerase III subunit beta [K02338; EC 2.7.7.7]
holA (CHSO_1907): DNA polymerase III subunit delta [K02340; EC 2.7.7.7]
CHSO_3703: DNA polymerase III subunit delta' [K02341; EC 2.7.7.7]
dnaQ (CHSO_2842): DNA polymerase III subunit epsilon [K02342; EC 2.7.7.7]
CHSO_4101: DNA polymerase III subunit epsilon [K02342; EC 2.7.7.7]
dnaQ2 (CHSO_4815): DNA polymerase III subunit epsilon [K02342; EC 2.7.7.7]
dnaX (CHSO_2228): DNA polymerase III subunit gamma/tau [K02343; EC 2.7.7.7]
ssb4 (CHSO_2871): single-strand DNA-binding protein [K03111]
ssb (CHSO_2930): single-strand DNA-binding protein [K03111]
topB5 (CHSO_2019): DNA topoisomerase III [K03169; EC 5.6.2.1]
topB3 (CHSO_2920): DNA topoisomerase III [K03169; EC 5.6.2.1]
topB (CHSO_3558): DNA topoisomerase III [K03169; EC 5.6.2.1]
CHSO_0823: DNA repair protein SbcC/Rad50 [K03546]
CHSO_0824: DNA repair protein SbcD/Mre11 [K03547]
CHSO_4464: holliday junction DNA helicase RuvB [K03551; EC 5.6.2.4]
CHSO_4274: recombination protein RecA [K03553]
recX (CHSO_4008): regulatory protein [K03565]
recO (CHSO_0980): DNA repair protein RecO (recombination protein O) [K03584]
CHSO_3210: DNA replication and repair protein RecF [K03629]
CHSO_4793: DNA repair protein RecN (Recombination protein N) [K03631]
CHSO_2971: ATP-dependent DNA helicase RecQ [K03654; EC 5.6.2.4]
recQ (CHSO_4187): ATP-dependent DNA helicase RecQ [K03654; EC 5.6.2.4]
recG (CHSO_0988): ATP-dependent DNA helicase RecG [K03655; EC 5.6.2.4]
CHSO_1186: uvrd/rep helicase [K03657; EC 5.6.2.4]
CHSO_2895: UvrD/REP helicase [K03657; EC 5.6.2.4]
priA (CHSO_1672): primosomal protein N' (replication factor Y) (superfamily II helicase) [K04066; EC 5.6.2.4]
CHSO_1181: recombination protein RecR [K06187]
CHSO_0029: single-stranded-DNA-specific exonuclease [K07462; EC 3.1.-.-]
